# Coenzyme metabolism > tetrahydrofolate metabolism > bifunctional dihydropterin diphosphokinase and dihydropteroate synthase

Organism: Triticum aestivum
Source: MapMan bin assignment (PLAZA 5.0)

Genes assigned to this bin (3):
- LOC100049049 (folate synthesis bifunctional protein, mitochondrial)
- LOC123044194 (folate synthesis bifunctional protein, mitochondrial)
- TraesCS2A03G0346200

Identifier: 7.5.3
Parent bin: Coenzyme metabolism > tetrahydrofolate metabolism
